Organism: Streptomyces cyaneochromogenes. Proteins placed by automatic annotation (unreviewed entries).

Sub-pathway: CoA from (R)-pantothenate
Step 1 of 5: pantothenate kinase (EC 2.7.1.33). Genes: coaX (EJ357_26185, A0A3S9MBC6), coaA (EJ357_27905, A0A3S9MCB6)
  (R)-pantothenate + ATP = (R)-4'-phosphopantothenate + ADP + H(+) [RHEA:16373]
Step 3 of 5: phosphopantothenoylcysteine decarboxylase (EC 4.1.1.36); phosphopantothenate--cysteine ligase (CTP) (EC 6.3.2.5). Genes: coaBC (EJ357_08165, A0A3Q9F109)
  N-[(R)-4-phosphopantothenoyl]-L-cysteine + H(+) = (R)-4'-phosphopantetheine + CO2 [RHEA:16793]
  (R)-4'-phosphopantothenate + L-cysteine + CTP = N-[(R)-4-phosphopantothenoyl]-L-cysteine + CMP + diphosphate + H(+) [RHEA:19397]
Step 4 of 5: pantetheine-phosphate adenylyltransferase (EC 2.7.7.3). Genes: coaD (EJ357_32890, A0A3Q9EWR6)
  (R)-4'-phosphopantetheine + ATP + H(+) = 3'-dephospho-CoA + diphosphate [RHEA:19801]
Step 5 of 5: dephospho-CoA kinase (EC 2.7.1.24). Genes: coaE (EJ357_11665, A0A3Q9ERP0)
  3'-dephospho-CoA + ATP = ADP + CoA + H(+) [RHEA:18245]

Pathway: coenzyme A biosynthesis (cofactor biosynthesis) in Streptomyces cyaneochromogenes.
